Organism: Nitrosomonas stercoris. Proteins placed by automatic annotation (unreviewed entries).

Member: anhydro-N-acetylmuramic acid kinase (EC 2.7.1.170). Genes: anmK (Nstercoris_01523, A0A4Y1YQF3)
  1,6-anhydro-N-acetyl-beta-muramate + ATP + H2O = N-acetyl-D-muramate 6-phosphate + ADP + H(+) [RHEA:24952]
Member: UDP-N-acetylmuramate L-alanyl-gamma-D-glutamyl-meso-2,6-diaminoheptanedioate ligase (EC 6.3.2.45). Genes: mpl (Nstercoris_00666, A0A4Y1YJX1)
  UDP-N-acetyl-alpha-D-muramate + L-alanyl-gamma-D-glutamyl-meso-2,6-diaminopimelate + ATP = UDP-N-acetyl-alpha-D-muramoyl-L-alanyl-gamma-D-glutamyl-meso-2,6-diaminopimelate + ADP + phosphate + H(+) [RHEA:29563]
Other members. Genes: nagZ (Nstercoris_02204, A0A4Y1YT75)

Pathway: peptidoglycan recycling (cell wall biogenesis) in Nitrosomonas stercoris.
